Galactose metabolism in Bacteriovorax stolpii

Class: Carbohydrate metabolism. Proteins placed by automatic annotation (unreviewed entries).

Member: UDP-glucose 4-epimerase (EC 5.1.3.2). Genes: galE (C0V70_13950, A0A2K9NVW6)
  UDP-alpha-D-glucose = UDP-alpha-D-galactose [RHEA:22168]
